Vesicle trafficking > endocytic trafficking > ubiquitylated cargo adaptation > cargo deubiquitination
Chenopodium quinoa, MapMan bin assignment (MapMan store resource 546)

Identifier: 22.3.2.2
Parent bin: Vesicle trafficking > endocytic trafficking > ubiquitylated cargo adaptation
Child terms with annotated genes: Vesicle trafficking > endocytic trafficking > ubiquitylated cargo adaptation > cargo deubiquitination > deubiquitinase (AMSH) (8); Vesicle trafficking > endocytic trafficking > ubiquitylated cargo adaptation > cargo deubiquitination > deubiquitinase recruiting protein (BRO1) (2)

Vesicle trafficking > endocytic trafficking > ubiquitylated cargo adaptation > cargo deubiquitination > deubiquitinase (AMSH) (8):
aur62016147-ra, aur62029893-ra, aur62043576-ra, aur62033813-ra, aur62005385-ra, aur62014047-ra, aur62042949-ra, aur62035063-ra

Vesicle trafficking > endocytic trafficking > ubiquitylated cargo adaptation > cargo deubiquitination > deubiquitinase recruiting protein (BRO1) (2):
aur62039549-ra, aur62014128-ra
